A KEGG organism pathway
Organism: Burkholderia arboris (Prokaryotes > Bacteria > Betaproteobacteria > Burkholderia)
Genes are placed on KEGG's reference pathway by orthology. The organism may not use every step.

## Reactions
UDP-glucose <=> UDP-glucuronate. UDP-glucose + H2O + 2 NAD+ <=> UDP-glucuronate + 2 NADH + 2 H+ (R00286, EC 1.1.1.22). Catalysed by UDPglucose 6-dehydrogenase: NLX30_05350, NLX30_18395.
Xylitol <=> D-Xylulose. Xylitol + NAD+ <=> D-Xylulose + NADH + H+ (R01896, EC 1.1.1.9). Catalysed by D-xylulose reductase: NLX30_22255.
D-Xylulose <=> D-Xylulose 5-phosphate. ATP + D-Xylulose <=> ADP + D-Xylulose 5-phosphate (R01639, EC 2.7.1.17). Catalysed by xylulokinase: xylB (NLX30_15120), NLX30_15215, xylB (NLX30_22270).
Pectate => Digalacturonate. Pectate + H2O <=> Digalacturonate + Pectate (R02360, EC 3.2.1.15). Catalysed by polygalacturonase: NLX30_35835.
D-Glucose 1-phosphate => UDP-glucose. UTP + D-Glucose 1-phosphate <=> Diphosphate + UDP-glucose (R00289, EC 2.7.7.9). Catalysed by UTP--glucose-1-phosphate uridylyltransferase: galU (NLX30_07750), galU (NLX30_33375).
D-Mannonate <=> 2-Dehydro-3-deoxy-D-gluconate. D-Mannonate <=> 2-Dehydro-3-deoxy-D-gluconate + H2O (R05606, EC 4.2.1.8). Catalysed by mannonate dehydratase: uxuA (NLX30_29820).
D-Xylose => D-Xylonolactone. D-Xylose + NAD+ <=> D-Xylonolactone + NADH + H+ (R01429, EC 1.1.1.175). Catalysed by D-xylose 1-dehydrogenase: NLX30_02970.
2,5-Dioxopentanoate => 2-Oxoglutarate. 2,5-Dioxopentanoate + NADP+ + H2O <=> 2-Oxoglutarate + NADPH + H+ (R00264, EC 1.2.1.26). Catalysed by 2,5-dioxopentanoate dehydrogenase: NLX30_24520, NLX30_32325.
Pectate => D-Galacturonate. Pectate + H2O <=> D-Galacturonate + Pectate (R01982, EC 3.2.1.15). Catalysed by polygalacturonase: NLX30_35835.
5-Dehydro-4-deoxy-D-glucuronate <=> (4S)-4,6-Dihydroxy-2,5-dioxohexanoate (R04383, EC 5.3.1.17). Catalysed by 4-deoxy-L-threo-5-hexosulose-uronate ketol-isomerase: kduI (NLX30_21865).
2-Dehydro-3-deoxy-D-gluconate <=> (4S)-4,6-Dihydroxy-2,5-dioxohexanoate. 2-Dehydro-3-deoxy-D-gluconate + NAD+ <=> (4S)-4,6-Dihydroxy-2,5-dioxohexanoate + NADH + H+ (R01542, EC 1.1.1.127). Catalysed by 2-dehydro-3-deoxy-D-gluconate 5-dehydrogenase: kduD (NLX30_21860).
D-Ribulose 5-phosphate <=> D-Xylulose 5-phosphate (R01529, EC 5.1.3.1). Catalysed by ribulose-phosphate 3-epimerase: rpe (NLX30_02515).
D-Ribulose <=> D-Ribulose 5-phosphate. ATP + D-Ribulose <=> ADP + D-Ribulose 5-phosphate (R01526, EC 2.7.1.16). Catalysed by ribulokinase: NLX30_27285.
D-Ribulose 1-phosphate <=> Glycerone phosphate + Glycolaldehyde (R12696, EC 4.1.2.17). Catalysed by L-fuculose-phosphate aldolase: NLX30_23335.
L-Ribulose <=> L-Ribulose 5-phosphate. ATP + L-Ribulose <=> ADP + L-Ribulose 5-phosphate (R02439, EC 2.7.1.16). Catalysed by ribulokinase: NLX30_27285.
L-Ribulose 5-phosphate <=> D-Xylulose 5-phosphate (R05850, EC 5.1.3.4). Catalysed by L-ribulose-5-phosphate 4-epimerase: NLX30_20140.
D-Arabitol <=> D-Xylulose. D-Arabitol + NAD+ <=> D-Xylulose + NADH + H+ (R05604, EC 1.1.1.11). Catalysed by D-arabinitol 4-dehydrogenase: NLX30_15115.

Name of this pathway: Pentose and glucuronate interconversions - Burkholderia arboris
KEGG pathway bari00040
Class: Metabolism > Carbohydrate metabolism
